EMBL GEMs Demequina lutea NBRC 106155: Glycine, serine, alanine, and threonine metabolism
Organism: Demequina lutea NBRC 106155
3 reactions and 2 genes.
The model file names no subsystems; reactions are grouped by the subsystem or pathway that their identifiers have in BiGG, VMH, KEGG or MetaCyc, so a group may be only a fragment of its pathway.

reaction | equation | compartment | EC | gene rule | PMID
HSDx | L-Homoserine + NAD+ ⇌ L-Aspartate 4-semialdehyde + H+ + NADH | cytosol | 1.1.1.3 | WP_083971082.1 | -
THRA2i: L-allo-Threonine Aldolase | L-Allo-threonine → Acetaldehyde + Glycine | cytosol | 4.1.2.5 | WP_062076244.1 | -
THRAi: Threonine aldolase | L-Threonine → Acetaldehyde + Glycine | cytosol | 4.1.2.5 | WP_062076244.1 | -

Genes: WP_083971082.1, WP_062076244.1